Organism: Amycolatopsis pretoriensis. Proteins placed by automatic annotation (unreviewed entries).

Sub-pathway: 1-deoxy-D-xylulose 5-phosphate from D-glyceraldehyde 3-phosphate and pyruvate
Step 1 of 1: 1-deoxy-D-xylulose-5-phosphate synthase (EC 2.2.1.7). Genes: dxs (SAMN05421837_107543, A0A1H5R8U2)
  D-glyceraldehyde 3-phosphate + pyruvate + H(+) = 1-deoxy-D-xylulose 5-phosphate + CO2 [RHEA:12605]

Pathway: 1-deoxy-D-xylulose 5-phosphate biosynthesis (metabolic intermediate biosynthesis) in Amycolatopsis pretoriensis.
